Coenzyme A biosynthesis in Deinococcus puniceus

Class: Cofactor biosynthesis. Proteins placed by automatic annotation (unreviewed entries).

Sub-pathway: CoA from (R)-pantothenate
Step 1 of 5: pantothenate kinase (EC 2.7.1.33). Genes: coaX (SU48_03015, A0A172T777)
  (R)-pantothenate + ATP = (R)-4'-phosphopantothenate + ADP + H(+) [RHEA:16373]
Step 3 of 5: phosphopantothenoylcysteine decarboxylase (EC 4.1.1.36); phosphopantothenate--cysteine ligase (CTP) (EC 6.3.2.5). Genes: coaBC (SU48_00715, A0A172TD00)
  N-[(R)-4-phosphopantothenoyl]-L-cysteine + H(+) = (R)-4'-phosphopantetheine + CO2 [RHEA:16793]
  (R)-4'-phosphopantothenate + L-cysteine + CTP = N-[(R)-4-phosphopantothenoyl]-L-cysteine + CMP + diphosphate + H(+) [RHEA:19397]
Step 4 of 5: pantetheine-phosphate adenylyltransferase (EC 2.7.7.3). Genes: coaD (SU48_10890, A0A172TBM0)
  (R)-4'-phosphopantetheine + ATP + H(+) = 3'-dephospho-CoA + diphosphate [RHEA:19801]
Step 5 of 5: dephospho-CoA kinase (EC 2.7.1.24). Genes: coaE (SU48_09975, A0A172TD21)
  3'-dephospho-CoA + ATP = ADP + CoA + H(+) [RHEA:18245]
